# Slc16a2
Organism: Mus musculus (translated from human by orthology)
Evidence: text mining, prediction, high-throughput screens or automatic expansion of pathway diagrams; not curated as such by hand
Identifier: O70324
Protein name: Monocarboxylate transporter 8

Text-mined or predicted regulation:
1. Zfp395 induces transcription of Slc16a2 [ExTRI; PMID 22535767]
2. Transcription factors without a cited paper, each regulates transcription of Slc16a2: Ctcf, E2f1, Foxa1, Foxp1, Gata3, Stat1, Tfap2c [PAZAR, DoRothEA confidence D]; Esr1 [ARACNe-GTEx, PAZAR, DoRothEA confidence D]